Hydrolases: acting on acid anhydrides (EC 3.6) in the metabolic network rhea_MYCPN of Mycoplasma pneumoniae (strain ATCC 29342 / M129 / Subtype 1) (Mycoplasmoides pneumoniae)

- inorganic diphosphatase: diphosphate + H2O <=> H(+) + 2 phosphate [generic compartment 1]. Genes: MP314. EC 3.6.1.1
- ADP + H(+) + phosphate <=> ATP + H2O [generic compartment 1]. Genes: MP622 or MP599 or MP306 or MP495 or H91_orf529 or H08_orf409 or C12_orf450. EC 3.6.4.13, 5.6.2.4, 5.6.2.3
- signal-recognition-particle GTPase: GDP + H(+) + phosphate <=> GTP + H2O [generic compartment 1]. Genes: MP416 or MP556 or MP093. EC 3.6.5.4, 3.6.5.n1
- bis(5'-nucleosyl)-tetraphosphatase (symmetrical): P(1),P(4)-bis(5'-adenosyl) tetraphosphate + H2O <=> 2 ADP + 2 H(+) [generic compartment 1]. Genes: F10_orf291. EC 3.6.1.41
